D-xylose degradation in Sclerotinia trifoliorum

Class: Carbohydrate metabolism. Proteins placed by automatic annotation (unreviewed entries).

Other members. Genes: SCLTRI_LOCUS1573 (A0A8H2ZK71)
